Organism: Candidatus Kinetoplastidibacterium blastocrithidiae TCC012E. Proteins placed by automatic annotation (unreviewed entries).

Sub-pathway: 3-deoxy-D-manno-octulosonate from D-ribulose 5-phosphate
Step 2 of 3: 3-deoxy-8-phosphooctulonate synthase (EC 2.5.1.55). Genes: kdsA (BCUE_0707, M1M0R7)
  D-arabinose 5-phosphate + phosphoenolpyruvate + H2O = 3-deoxy-alpha-D-manno-2-octulosonate-8-phosphate + phosphate [RHEA:14053]

Pathway: 3-deoxy-D-manno-octulosonate biosynthesis (carbohydrate biosynthesis) in Candidatus Kinetoplastidibacterium blastocrithidiae TCC012E.
